Organism: Alicyclobacillus tolerans. Proteins placed by automatic annotation (unreviewed entries).

Sub-pathway: L-isoleucine from 2-oxobutanoate
Step 1 of 4: acetolactate synthase (EC 2.2.1.6). Genes: SAMN05443507_1359 (A0A1M6XLV6), SAMN05443507_1358 (A0A1M6XLX6)
  2 pyruvate + H(+) = (2S)-2-acetolactate + CO2 [RHEA:25249]
Step 2 of 4: ketol-acid reductoisomerase (NADP(+)) (EC 1.1.1.86); ketol-acid reductoisomerase [NAD(P)(+)] (EC 1.1.1.383). Genes: ilvC (SAMN05443507_1357, A0A1M6XLH8)
  (2R)-2,3-dihydroxy-3-methylbutanoate + NADP(+) = (2S)-2-acetolactate + NADPH + H(+) [RHEA:22068]
  (2R,3R)-2,3-dihydroxy-3-methylpentanoate + NADP(+) = (S)-2-ethyl-2-hydroxy-3-oxobutanoate + NADPH + H(+) [RHEA:13493]
Step 3 of 4: dihydroxy-acid dehydratase (EC 4.2.1.9). Genes: ilvD (SAMN05443507_13510, A0A1M6XM73)
  (2R)-2,3-dihydroxy-3-methylbutanoate = 3-methyl-2-oxobutanoate + H2O [RHEA:24809]
  (2R,3R)-2,3-dihydroxy-3-methylpentanoate = (S)-3-methyl-2-oxopentanoate + H2O [RHEA:27694]
Step 4 of 4: branched-chain-amino-acid transaminase (EC 2.6.1.42). Genes: ilvE (SAMN05443507_13511, A0A1M6XMA8)
  L-leucine + 2-oxoglutarate = 4-methyl-2-oxopentanoate + L-glutamate [RHEA:18321]
  L-valine + 2-oxoglutarate = 3-methyl-2-oxobutanoate + L-glutamate [RHEA:24813]
  L-isoleucine + 2-oxoglutarate = (S)-3-methyl-2-oxopentanoate + L-glutamate [RHEA:24801]

Pathway: L-isoleucine biosynthesis (amino-acid biosynthesis) in Alicyclobacillus tolerans.
